Vitamin B6 metabolism in Bacteroides faecalis
Subsystem of 2447885.3 (emmamglass/ProbioticsAndWomensHealth), a genome-scale metabolic model of Bacteroides faecalis. It holds 14 reactions and 12 genes.
The model file names no subsystems; reactions are grouped by the subsystem or pathway that their identifiers have in BiGG, VMH, KEGG or MetaCyc, so a group may be only a fragment of its pathway.
Gene identifiers with a prefix, such as bcae:A4V03_19195, appear to be sequence matches in KEGG and can belong to other species.

1. 4-phospho-D-erythronate:NAD+ 2-oxidoreductase, EC 1.1.1.290
   NAD + 4-Phosphoerythronate ⇌ 2-Oxo-3-hydroxy-4-phosphobutanoate + NADH + H+  (cytosol)
   Genes: bcae:A4V03_19195

2. O-Phospho-4-hydroxy-L-threonine:2-oxoglutarate aminotransferase, EC 2.6.1.52
   4-(Phosphonooxy)-threonine + 2-Oxoglutarate ⇌ L-Glutamate + 2-Oxo-3-hydroxy-4-phosphobutanoate  (cytosol)
   Genes: bth:BT_1153

3. 2.7.1.35 (Plastidal), EC 2.7.1.-
   Pyridoxol + ATP ⇌ Pyridoxine phosphate + ADP + H+  (cytosol)
   Genes: bth:BT_4458

4. 1.4.3.5 (Plastidal)
   O2 + Pyridoxine phosphate → H2O2 + Pyridoxal phosphate  (cytosol)
   Genes: ova:OBV_32760 or clj:CLJU_c32260 or elm:ELI_2115 or bxy:BXY_45830

5. Rxnbwi-11.D, EC 2.7.1.35
   Pyridoxal + ATP ⇌ Pyridoxal phosphate + ADP + H+  (cytosol)
   Genes: bth:BT_4458

6. 2.7.1.35 (Plastidal)
   PM + ATP ⇌ Pyridoxamine phosphate + ADP + H+  (cytosol)
   Genes: bth:BT_4458

7. 1.4.3.5 (Plastidal)
   H2O + O2 + Pyridoxamine phosphate → NH3 + Pyridoxal phosphate + H2O2  (cytosol)
   Genes: ova:OBV_32760 or clj:CLJU_c32260 or elm:ELI_2115 or bxy:BXY_45830

8. Pyridoxine:oxygen oxidoreductase (deaminating), EC 1.1.3.12, 1.4.3.5
   O2 + Pyridoxol → H2O2 + Pyridoxal  (cytosol)
   Genes: ova:OBV_32760 or clj:CLJU_c32260 or elm:ELI_2115 or bxy:BXY_45830

9. PYRIDOXINE-4-DEHYDROGENASE-RXN, EC 1.1.1.65
   NADP + Pyridoxol ⇌ NADPH + H+ + Pyridoxal  (cytosol)
   Genes: bur:Bcep18194_B2855

10. Pyridoxamine:oxygen oxidoreductase (deaminating), EC 1.4.3.5
   PM + H2O + O2 → NH3 + H2O2 + Pyridoxal  (cytosol)
   Genes: ova:OBV_32760 or clj:CLJU_c32260 or elm:ELI_2115 or bxy:BXY_45830

11. NAD-dependent threonine 4-phosphate dehydrogenase, EC 1.1.1.262
   NAD + 4-(Phosphonooxy)-threonine ⇌ 2-Amino-3-oxo-4-phosphonooxybutyrate + NADH + H+  (cytosol)
   Genes: bth:BT_4374

12. rxn05116
   H+ + 2-Amino-3-oxo-4-phosphonooxybutyrate → 3-Amino-2-oxopropyl phosphate + CO2  (cytosol)
   Genes: bth:BT_4374

13. pyridoxine 5'-phosphate synthase, EC 2.6.99.2
   3-Amino-2-oxopropyl phosphate + 1-deoxy-D-xylulose5-phosphate → 2 H2O + Phosphate + H+ + Pyridoxine phosphate  (cytosol)
   Genes: tmai:FVE67_08010 or btho:Btheta7330_00511

14. O-Phospho-4-hydroxy-L-threonine phospho-lyase (adding water), EC 4.2.3.1
   H2O + 4-(Phosphonooxy)-threonine → 4-Hydroxy-L-threonine + Phosphate  (cytosol)
   Genes: btho:Btheta7330_00690